Cell cycle organisation > mitosis and meiosis > metaphase to anaphase transition > Anaphase-Promoting Complex/Cyclosome (APC/C)-dependent ubiquitination > APC/C E3 ubiquitin protein ligase complex
Cenchrus purpureus, MapMan bin assignment (PLAZA 5.0)

Identifier: 13.3.3.1.1
Parent bin: Cell cycle organisation > mitosis and meiosis > metaphase to anaphase transition > Anaphase-Promoting Complex/Cyclosome (APC/C)-dependent ubiquitination
Child terms with annotated genes: Cell cycle organisation > mitosis and meiosis > metaphase to anaphase transition > Anaphase-Promoting Complex/Cyclosome (APC/C)-dependent ubiquitination > APC/C E3 ubiquitin protein ligase complex > platform subcomplex (10); Cell cycle organisation > mitosis and meiosis > metaphase to anaphase transition > Anaphase-Promoting Complex/Cyclosome (APC/C)-dependent ubiquitination > APC/C E3 ubiquitin protein ligase complex > arc lamp subcomplex (10); Cell cycle organisation > mitosis and meiosis > metaphase to anaphase transition > Anaphase-Promoting Complex/Cyclosome (APC/C)-dependent ubiquitination > APC/C E3 ubiquitin protein ligase complex > catalytic core subcomplex (9)

Cell cycle organisation > mitosis and meiosis > metaphase to anaphase transition > Anaphase-Promoting Complex/Cyclosome (APC/C)-dependent ubiquitination > APC/C E3 ubiquitin protein ligase complex > platform subcomplex (10):
- GWHGAORA002645
- GWHGAORA014697
- GWHGAORA014879
- GWHGAORA014948
- GWHGAORA025547
- GWHGAORA034532
- GWHGAORA037598
- GWHGAORA061056
- GWHGAORA064425
- GWHGAORA064427

Cell cycle organisation > mitosis and meiosis > metaphase to anaphase transition > Anaphase-Promoting Complex/Cyclosome (APC/C)-dependent ubiquitination > APC/C E3 ubiquitin protein ligase complex > arc lamp subcomplex (10):
GWHGAORA004546, GWHGAORA024700, GWHGAORA026867, GWHGAORA029432, GWHGAORA039360, GWHGAORA039399, GWHGAORA055218, GWHGAORA057042, GWHGAORA060060, GWHGAORA060093

Cell cycle organisation > mitosis and meiosis > metaphase to anaphase transition > Anaphase-Promoting Complex/Cyclosome (APC/C)-dependent ubiquitination > APC/C E3 ubiquitin protein ligase complex > catalytic core subcomplex (9):
GWHGAORA060744, GWHGAORA038963, GWHGAORA062106, GWHGAORA060180, GWHGAORA038941, GWHGAORA022518, GWHGAORA025282, GWHGAORA003996, GWHGAORA009750
